# D-Amino acid metabolism - Candidatus Gromoviella agglomerans
KEGG pathway gagg00470
Organism: Candidatus Gromoviella agglomerans (Prokaryotes > Bacteria > Alphaproteobacteria > Gromoviella)
Projected from a reference pathway through KEGG orthologs, so not all of it need apply to this organism.
Class: Metabolism > Metabolism of other amino acids

## Reactions
L-Alanine <=> D-Alanine (R00401, EC 5.1.1.1). Catalysed by alanine racemase: Gromo_00513.
D-Alanine => D-Alanyl-D-alanine. ATP + 2 D-Alanine <=> ADP + Orthophosphate + D-Alanyl-D-alanine (R01150, EC 6.3.2.4). Catalysed by D-alanine-D-alanine ligase: Gromo_00100.
D-Glutamate => UDP-N-acetylmuramoyl-L-alanyl-D-glutamate. ATP + UDP-N-acetylmuramoyl-L-alanine + D-Glutamate <=> ADP + Orthophosphate + UDP-N-acetylmuramoyl-L-alanyl-D-glutamate (R02783, EC 6.3.2.9). Catalysed by UDP-N-acetylmuramoylalanine--D-glutamate ligase: Gromo_00009.
